MapMan bin: Vesicle trafficking > post-Golgi trafficking > vesicle tethering > RAB-GTPase activities > F-class RAB GTPase
Species: Setaria viridis
Database: MapMan bin assignment (PLAZA 5.0)
Identifier: 22.3.4.1.6
Parent bin: Vesicle trafficking > post-Golgi trafficking > vesicle tethering > RAB-GTPase activities

Genes assigned to this bin (4):
- LOC117838265 (ras-related protein Rab5A)
- LOC117839367 (ras-related protein RABF1)
- LOC117839455 (ras-related protein RABF1)
- LOC117850655 (ras-related protein Rab5A)
